EMBL GEMs Lactobacillus ozensis DSM 23829 JCM 17196: Glyoxylate Metabolism
Organism: Lactobacillus ozensis DSM 23829 JCM 17196
3 reactions and 2 genes.
The model file names no subsystems; reactions are grouped by the subsystem or pathway that their identifiers have in BiGG, VMH, KEGG or MetaCyc, so a group may be only a fragment of its pathway.

1. Glycerate kinase, EC 2.7.1.31
   ATP + (R)-Glycerate => 3-Phospho-D-glycerate + ADP + H+  (cytosol)
   Genes: WP_056965560.1

2. Glycolate dehydrogenase (NAD), EC 1.1.1.79
   Glyoxylate + H+ + Nicotinamide adenine dinucleotide - reduced => Glycolate + Nicotinamide adenine dinucleotide  (cytosol)
   Genes: WP_082605267.1

3. Glycolate dehydrogenase (NADP), EC 1.1.1.79
   Glyoxylate + H+ + Nicotinamide adenine dinucleotide phosphate - reduced => Glycolate + Nicotinamide adenine dinucleotide phosphate  (cytosol)
   Genes: WP_082605267.1